# Cell wall organisation > cellulose > cellulose synthase complex (CSC) > microtubule-dependent CSC insertion

Organism: Cardamine hirsuta
Source: MapMan bin assignment (PLAZA 5.0)

Cell wall organisation > cellulose > cellulose synthase complex (CSC) > microtubule-dependent CSC insertion > microtubule-interacting protein (CC) (1):
CARHR036510

Cell wall organisation > cellulose > cellulose synthase complex (CSC) > microtubule-dependent CSC insertion > regulatory protein (CSI) (3):
CARHR035810, CARHR070980, CARHR113260

Cell wall organisation > cellulose > cellulose synthase complex (CSC) > microtubule-dependent CSC insertion > regulatory protein (CMU) (3):
CARHR027090, CARHR149620, CARHR255780

Cell wall organisation > cellulose > cellulose synthase complex (CSC) > microtubule-dependent CSC insertion > matrix polysaccharide-trafficking kinesin (FRA) (2):
CARHR159600, CARHR184340

Identifier: 21.1.1.4
Parent bin: Cell wall organisation > cellulose > cellulose synthase complex (CSC)
Child terms with annotated genes: Cell wall organisation > cellulose > cellulose synthase complex (CSC) > microtubule-dependent CSC insertion > microtubule-interacting protein (CC) (1); Cell wall organisation > cellulose > cellulose synthase complex (CSC) > microtubule-dependent CSC insertion > regulatory protein (CSI) (3); Cell wall organisation > cellulose > cellulose synthase complex (CSC) > microtubule-dependent CSC insertion > regulatory protein (CMU) (3); Cell wall organisation > cellulose > cellulose synthase complex (CSC) > microtubule-dependent CSC insertion > matrix polysaccharide-trafficking kinesin (FRA) (2)
